Organism: Tarenaya hassleriana
Source: MapMan bin assignment (PLAZA 5.0)

Genes assigned to this bin (2):
- THA.LOC104818404
- THA.LOC109116172

MapMan bin: External stimuli response > pathogen > defense mechanisms > defensin activities > defensin (PDF2)
Identifier: 26.9.3.2.2
Parent bin: External stimuli response > pathogen > defense mechanisms > defensin activities
